Photosynthesis > photophosphorylation > photosystem II > photosynthetic acclimation > non-photochemical quenching (NPQ)
Erigeron canadensis, MapMan bin assignment (PLAZA 5.0)

Identifier: 1.1.1.5.3
Parent bin: Photosynthesis > photophosphorylation > photosystem II > photosynthetic acclimation
Child terms with annotated genes: Photosynthesis > photophosphorylation > photosystem II > photosynthetic acclimation > non-photochemical quenching (NPQ) > qE/qZ-type quenching (9); Photosynthesis > photophosphorylation > photosystem II > photosynthetic acclimation > non-photochemical quenching (NPQ) > qH-type antenna quenching (4)

Photosynthesis > photophosphorylation > photosystem II > photosynthetic acclimation > non-photochemical quenching (NPQ) > qE/qZ-type quenching (9):
ECA248G2645, ECA236G1248, ECA238G3450, ECA233G3168, ECA246G0578, ECA240G2713, ECA238G3598, ECA238G2290, ECA238G3644

Photosynthesis > photophosphorylation > photosystem II > photosynthetic acclimation > non-photochemical quenching (NPQ) > qH-type antenna quenching (4):
ECA248G0748, ECA232G4555, ECA248G3650, ECA236G4406
